L-methionine biosynthesis via de novo pathway in Candidatus Methylomirabilis limnetica

Class: Amino-acid biosynthesis. Proteins placed by automatic annotation (unreviewed entries).

Sub-pathway: L-homoserine from L-aspartate
Step 1 of 3: aspartate kinase (EC 2.7.2.4). Genes: CLG94_02260 (A0A2T4U0C9)
  L-aspartate + ATP = 4-phospho-L-aspartate + ADP [RHEA:23776]
Step 2 of 3: aspartate-semialdehyde dehydrogenase (EC 1.2.1.11). Genes: asd (CLG94_03415, A0A2T4U032)
  L-aspartate 4-semialdehyde + phosphate + NADP(+) = 4-phospho-L-aspartate + NADPH + H(+) [RHEA:24284]
Step 3 of 3: homoserine dehydrogenase (EC 1.1.1.3). Genes: CLG94_07845 (A0A2T4TX50)
  L-homoserine + NADP(+) = L-aspartate 4-semialdehyde + NADPH + H(+) [RHEA:15761]

Sub-pathway: L-methionine from L-homocysteine (MetH route)
Step 1 of 1: methionine synthase (EC 2.1.1.13). Genes: CLG94_03795 (A0A2T4TZF1)
  (6S)-5-methyl-5,6,7,8-tetrahydrofolate + L-homocysteine = (6S)-5,6,7,8-tetrahydrofolate + L-methionine [RHEA:11172]
